Pathway: Ascorbate and aldarate metabolism - Parathermosynechococcus lividus
KEGG pathway slw00053
Organism: Parathermosynechococcus lividus (Prokaryotes > Bacteria > Cyanobacteriota > Parathermosynechococcus)
Derived from the reference map by orthology, which does not show that the pathway is active here.
Class: Metabolism > Carbohydrate metabolism

UDP-GlcA/GalA biosynthesis, UDP-Glc => UDP-GlcA => UDP-GalA (module M00999, complete in this genome):
Step 1: UDP-glucose => UDP-glucuronate. UDP-glucose + H2O + 2 NAD+ <=> UDP-glucuronate + 2 NADH + 2 H+ (R00286, EC 1.1.1.22). Catalysed by UDPglucose 6-dehydrogenase: BRW62_09675.
Step 2: UDP-glucuronate <=> UDP-D-galacturonate (R01385, EC 5.1.3.6). Catalysed by UDP-glucuronate 4-epimerase: BRW62_02030.

Modules complete in this genome:
UDP-GlcA/GalA biosynthesis, UDP-Glc => UDP-GlcA => UDP-GalA (M00999)
